Polypeptide chain elongation in Sphingobacterium lactis

Class: Protein biosynthesis. Proteins placed by automatic annotation (unreviewed entries).

Other members. Genes: efp (SAMN05421877_10370, A0A1H5VA64)
